Phenylalanine metabolism in Paenibacillus graminis RSA19
Subsystem of AGORA2 Paenibacillus graminis RSA19, a genome-scale metabolic model of Paenibacillus graminis RSA19, version 2.01. It holds 12 reactions and 16 genes.
Reactions are grouped by the subsystem they have in other AGORA2 strains.

reaction | equation | compartment | EC | gene rule | PMID
3-deoxy-D-arabino-heptulosonate 7-phosphate synthetase | D-Erythrose 4-phosphate + H2O + Phosphoenolpyruvate → 2-Dehydro-3-deoxy-D-arabino-heptonate 7-phosphate + phosphate | cytoplasm | 4.1.2.15 | unknown genes and (Paenibacillus_graminis_RSA19.RAST.CDS.2748 or Paenibacillus_graminis_RSA19.RAST.CDS.4092) | -
3-dehydroquinate synthase | 2-Dehydro-3-deoxy-D-arabino-heptonate 7-phosphate → 3-Dehydroquinate + phosphate | cytoplasm | 4.2.3.4 | Paenibacillus_graminis_RSA19.RAST.CDS.7220 or Paenibacillus_graminis_RSA19.RAST.CDS.5378 | -
3-dehydroquinate dehydratase, irreversible | 3-Dehydroquinate → 3-Dehydroshikimate + H2O | cytoplasm | 4.2.1.10 | Paenibacillus_graminis_RSA19.RAST.CDS.4953 or Paenibacillus_graminis_RSA19.RAST.CDS.4919 | -
shikimate dehydrogenase | 3-Dehydroshikimate + H+ + NADPH ⇌ NADP+ + Shikimate | cytoplasm | 1.1.1.25 | Paenibacillus_graminis_RSA19.RAST.CDS.6244 | -
shikimate kinase | ATP + Shikimate → ADP + H+ + Shikimate 5-phosphate | cytoplasm | 2.7.1.71 | Paenibacillus_graminis_RSA19.RAST.CDS.7229 | -
3-phosphoshikimate 1-carboxyvinyltransferase | Phosphoenolpyruvate + Shikimate 5-phosphate ⇌ 5-O-(1-Carboxyvinyl)-3-phosphoshikimate + phosphate | cytoplasm | 2.5.1.19 | Paenibacillus_graminis_RSA19.RAST.CDS.6302 or Paenibacillus_graminis_RSA19.RAST.CDS.7231 | -
chorismate synthase | 5-O-(1-Carboxyvinyl)-3-phosphoshikimate → chorismate + phosphate | cytoplasm | 4.2.3.5 | Paenibacillus_graminis_RSA19.RAST.CDS.7219 or Paenibacillus_graminis_RSA19.RAST.CDS.5832 | -
chorismate mutase | chorismate → Prephenate | cytoplasm | 5.4.99.5 | Paenibacillus_graminis_RSA19.RAST.CDS.7221 | -
L-arogenate:2-oxoglutarate aminotransferase | L-Arogenate + Oxaloacetate ⇌ L-aspartate + Prephenate | cytoplasm | 2.6.1.57 | Paenibacillus_graminis_RSA19.RAST.CDS.5293 | -
prephenate dehydratase | H+ + Prephenate → CO2 + H2O + keto-phenylpyruvate | cytoplasm | 4.2.1.51 | Paenibacillus_graminis_RSA19.RAST.CDS.3751 | -
Phenylalanine Transaminase | 2-Oxoglutarate + L-phenylalanine ⇌ L-glutamate + keto-phenylpyruvate | cytoplasm | 2.6.1.1, 2.6.1.42, 2.6.1.5, 2.6.1.57, 2.6.1.58, 2.6.1.9 | Paenibacillus_graminis_RSA19.RAST.CDS.5293 and Paenibacillus_graminis_RSA19.RAST.CDS.5293 | -
4-hydroxy-2-oxopentanoate aldolase | 4-Hydroxy-2-oxopentanoate → Acetaldehyde + Pyruvate | cytoplasm | 4.1.3.39 | Paenibacillus_graminis_RSA19.RAST.CDS.1860 | -

Genes: Paenibacillus_graminis_RSA19.RAST.CDS.7221, Paenibacillus_graminis_RSA19.RAST.CDS.7219, Paenibacillus_graminis_RSA19.RAST.CDS.5832, Paenibacillus_graminis_RSA19.RAST.CDS.2748, Paenibacillus_graminis_RSA19.RAST.CDS.4092, Paenibacillus_graminis_RSA19.RAST.CDS.7220, Paenibacillus_graminis_RSA19.RAST.CDS.5378, Paenibacillus_graminis_RSA19.RAST.CDS.4953, Paenibacillus_graminis_RSA19.RAST.CDS.4919, Paenibacillus_graminis_RSA19.RAST.CDS.1860, Paenibacillus_graminis_RSA19.RAST.CDS.5293, Paenibacillus_graminis_RSA19.RAST.CDS.3751, Paenibacillus_graminis_RSA19.RAST.CDS.6302, Paenibacillus_graminis_RSA19.RAST.CDS.7231, Paenibacillus_graminis_RSA19.RAST.CDS.6244, Paenibacillus_graminis_RSA19.RAST.CDS.7229